1-deoxy-D-xylulose 5-phosphate biosynthesis in Acetivibrio thermocellus ATCC 27405

Class: Metabolic intermediate biosynthesis. Proteins placed by automatic annotation (unreviewed entries).

Sub-pathway: 1-deoxy-D-xylulose 5-phosphate from D-glyceraldehyde 3-phosphate and pyruvate
Step 1 of 1: 1-deoxy-D-xylulose-5-phosphate synthase (EC 2.2.1.7). Genes: dxs (Cthe_0828, A3DDN4)
  D-glyceraldehyde 3-phosphate + pyruvate + H(+) = 1-deoxy-D-xylulose 5-phosphate + CO2 [RHEA:12605]
